Organism: Brassica rapa
Source: MapMan bin assignment (PLAZA 5.0)

Genes assigned to this bin (9):
BraA01t00716Z, BraA01t03246Z, BraA02t07573Z, BraA03t11717Z, BraA03t13477Z, BraA03t15043Z, BraA07t28638Z, BraA09t35686Z, BraA09t38269Z

MapMan bin: Carbohydrate metabolism > nucleotide sugar biosynthesis > UDP-D-galacturonic acid biosynthesis > UDP-D-glucuronic acid 4-epimerase
Identifier: 3.13.4.1
Parent bin: Carbohydrate metabolism > nucleotide sugar biosynthesis > UDP-D-galacturonic acid biosynthesis
